Organism: Manihot esculenta
Source: MapMan bin assignment (MapMan store resource 540)

Component (2):
- LOC110610788 (proteasome subunit alpha type-6)
- LOC110614002 (proteasome subunit alpha type-6)

Component (1):
LOC110617212

Component (2):
- LOC110600339 (proteasome subunit alpha type-4)
- LOC110616572 (proteasome subunit alpha type-4)

Component (2):
LOC110613964, LOC110626901

Component (1):
- LOC110626443 (proteasome subunit alpha type-5)

Component (2):
LOC110616159, LOC110606813

Component (3):
LOC110604229, LOC110618523, LOC110610455

MapMan bin: Protein homeostasis > ubiquitin-proteasome system > 26S proteasome > 20S core particle > alpha-type components
Identifier: 19.2.5.1.1
Parent bin: Protein homeostasis > ubiquitin-proteasome system > 26S proteasome > 20S core particle
Child terms with annotated genes: Protein homeostasis > ubiquitin-proteasome system > 26S proteasome > 20S core particle > alpha-type components > component alpha type-1 (2); Protein homeostasis > ubiquitin-proteasome system > 26S proteasome > 20S core particle > alpha-type components > component alpha type-2 (1); Protein homeostasis > ubiquitin-proteasome system > 26S proteasome > 20S core particle > alpha-type components > component alpha type-3 (2); Protein homeostasis > ubiquitin-proteasome system > 26S proteasome > 20S core particle > alpha-type components > component alpha type-4 (2); Protein homeostasis > ubiquitin-proteasome system > 26S proteasome > 20S core particle > alpha-type components > component alpha type-5 (1); Protein homeostasis > ubiquitin-proteasome system > 26S proteasome > 20S core particle > alpha-type components > component alpha type-6 (2); Protein homeostasis > ubiquitin-proteasome system > 26S proteasome > 20S core particle > alpha-type components > component alpha type-7 (3)
